Pathway: Starch and sucrose metabolism - Mycobacterium kiyosense
KEGG pathway mky00500
Organism: Mycobacterium kiyosense (Prokaryotes > Bacteria > Actinomycetota > Mycobacterium)
Genes are placed on KEGG's reference pathway by orthology. The organism may not use every step.
Only part of this genome's gene assignments is listed here.
Class: Metabolism > Carbohydrate metabolism

Glycogen biosynthesis, glucose-1P => glycogen/starch (module M00854, complete in this genome):
(1) D-Glucose 1-phosphate => UDP-glucose. UTP + D-Glucose 1-phosphate <=> Diphosphate + UDP-glucose (R00289, EC 2.7.7.9). Catalysed by UTP--glucose-1-phosphate uridylyltransferase: galU (IWGMT90018_52100).
(2) UDP-glucose => Amylose. UDP-glucose + Amylose <=> UDP + Amylose (R00292, EC 2.4.1.11). Catalysed by glycogen synthase: IWGMT90018_18110.
(3) From the substrate of step 1: D-Glucose 1-phosphate => ADP-glucose. ATP + D-Glucose 1-phosphate <=> Diphosphate + ADP-glucose (R00948, EC 2.7.7.27). Catalysed by glucose-1-phosphate adenylyltransferase: glgC (IWGMT90018_48410).
(4) ADP-glucose => Amylose. Reaction R02421.
(5) Amylose <=> Starch (R02110, EC 2.4.1.18). Catalysed by 1,4-alpha-glucan branching enzyme: glgB (IWGMT90018_42500); 1,4-alpha-glucan branching enzyme: IWGMT90018_18120.

Trehalose biosynthesis, D-glucose-1P => trehalose (module M00565, partly present):
(1) D-Glucose 1-phosphate => ADP-glucose. Reaction R00948 (glgC), as in step 3 of module M00854.
(2) ADP-glucose => Amylose. Reaction R02421.
(3) Amylose => Starch. Reaction R02110 (glgB, IWGMT90018_18120), as in step 5 of module M00854.
(4) Starch => Maltodextrin. Starch + n H2O <=> (n+1) Maltodextrin (R11261, EC 3.2.1.68). Catalysed by isoamylase: glgX_1 (IWGMT90018_31420), glgX_2 (IWGMT90018_33810).
(5) Maltodextrin <=> 1-alpha-D-[(1->4)-alpha-D-Glucosyl](n-1)-alpha-D-glucopyranoside (R01824, EC 5.4.99.15). Catalysed by (1->4)-alpha-D-glucan 1-alpha-D-glucosylmutase: treY (IWGMT90018_33820).
(6) 1-alpha-D-[(1->4)-alpha-D-Glucosyl](n-1)-alpha-D-glucopyranoside => alpha,alpha-Trehalose. 1-alpha-D-[(1->4)-alpha-D-Glucosyl](n-1)-alpha-D-glucopyranoside + H2O <=> alpha,alpha-Trehalose + Maltodextrin (R11256, EC 3.2.1.141). Catalysed by maltooligosyltrehalose trehalohydrolase: treZ (IWGMT90018_33830).

Glycogen degradation, glycogen => glucose-6P (module M00855, partly present):
(1) Starch => D-Glucose 1-phosphate. Starch + Orthophosphate <=> Amylose + D-Glucose 1-phosphate (R02111, EC 2.4.1.1). Catalysed by glycogen phosphorylase: IWGMT90018_17300, IWGMT90018_42470; 4-alpha-glucanotransferase: malQ (IWGMT90018_30630).
(2) D-Glucose 1-phosphate <=> D-Glucose 6-phosphate (R08639, EC 5.4.2.2). Catalysed by phosphoglucomutase: pgmA (IWGMT90018_17080).

Further reactions:
- D-Glucose 1-phosphate => CDP-glucose. CTP + D-Glucose 1-phosphate <=> Diphosphate + CDP-glucose (R00956, EC 2.7.7.33). Catalysed by glucose-1-phosphate cytidylyltransferase: IWGMT90018_34520, IWGMT90018_51590.
- D-Glucose => D-Glucose 6-phosphate. ATP + D-Glucose <=> ADP + D-Glucose 6-phosphate (R00299, EC 2.7.1.2). Catalysed by glucokinase: IWGMT90018_09820.
- alpha,alpha-Trehalose => D-Glucose. alpha,alpha-Trehalose + H2O <=> 2 D-Glucose (R00010, EC 3.2.1.28). Catalysed by alpha,alpha-trehalase: IWGMT90018_31350; alpha,alpha-trehalase: IWGMT90018_20850.
- D-Glucose 6-phosphate <=> D-Fructose 6-phosphate (R00771, EC 5.3.1.9). Catalysed by glucose-6-phosphate isomerase: pgi (IWGMT90018_52550).
- UDP-glucose + D-Glucose 6-phosphate => alpha,alpha'-Trehalose 6-phosphate. UDP-glucose + alpha-D-Glucose 6-phosphate <=> UDP + alpha,alpha'-Trehalose 6-phosphate (R02737, EC 2.4.1.15). Catalysed by trehalose 6-phosphate synthase: otsA (IWGMT90018_56440).
- alpha,alpha'-Trehalose 6-phosphate => alpha,alpha-Trehalose. alpha,alpha'-Trehalose 6-phosphate + H2O <=> alpha,alpha-Trehalose + Orthophosphate (R02778, EC 3.1.3.12). Catalysed by trehalose 6-phosphate phosphatase: otsB (IWGMT90018_11850).
- D-Glucose 1-phosphate + ADP-glucose => alpha-Maltose 1-phosphate. ADP-glucose + D-Glucose 1-phosphate <=> ADP + alpha-Maltose 1-phosphate (R11530, EC 2.4.1.342). Catalysed by alpha-maltose-1-phosphate synthase: glgA (IWGMT90018_48420).
- alpha-Maltose 1-phosphate => Amylose. alpha-Maltose 1-phosphate + Amylose(n) <=> Orthophosphate + Amylose(n+2) (R09994, EC 2.4.99.16). Catalysed by starch synthase (maltosyl-transferring): glgE (IWGMT90018_42490).
- Cellobiose => D-Glucose. Cellobiose + H2O <=> 2 D-Glucose (R00306, EC 3.2.1.21). Catalysed by beta-glucosidase: bglS (IWGMT90018_04400).
- Cellulose => Cellodextrin. Cellulose + H2O <=> Cellulose + Cellodextrin (R11307, EC 3.2.1.4). Catalysed by endoglucanase: celA1 (IWGMT90018_01520).
- Cellodextrin => Cellobiose + D-Glucose. Cellodextrin + (n-2) H2O <=> (n-2) D-Glucose + Cellobiose (R02887, EC 3.2.1.21). Catalysed by beta-glucosidase: bglS.
- Cellodextrin <=> Cellobiose (R11308, EC 3.2.1.4). Catalysed by endoglucanase: celA1.
- Starch <=> Dextrin + Maltose (R02112, EC 3.2.1.1, 3.2.1.133). Catalysed by cyclomaltodextrinase / maltogenic alpha-amylase / neopullulanase: IWGMT90018_29770; maltose alpha-D-glucosyltransferase / alpha-amylase: treS (IWGMT90018_03300).
- Maltose => D-Glucose. Maltose + H2O <=> 2 D-Glucose (R00028, EC 3.2.1.20). Catalysed by alpha-glucosidase: aglA (IWGMT90018_20090).
- Maltose <=> alpha,alpha-Trehalose (R01557, EC 5.4.99.16). Catalysed by maltose alpha-D-glucosyltransferase / alpha-amylase: treS.
- Maltose => D-Glucose + Amylose. Amylose + n D-Glucose <=> n Maltose (R05196, EC 2.4.1.25). Catalysed by 4-alpha-glucanotransferase: malQ.
- Maltose => alpha-Maltose 1-phosphate. ATP + Maltose <=> ADP + alpha-Maltose 1-phosphate (R09945, EC 2.7.1.175). Catalysed by maltokinase: mak (IWGMT90018_03310).
- Cyclomaltodextrin => Maltodextrin. Cyclomaltodextrin + H2O <=> Maltodextrin (R03122, EC 3.2.1.54). Catalysed by cyclomaltodextrinase / maltogenic alpha-amylase / neopullulanase: IWGMT90018_29770.
- Maltodextrin => Maltose. Maltodextrin + H2O <=> Maltose (R11262, EC 3.2.1.1, 3.2.1.133). Catalysed by cyclomaltodextrinase / maltogenic alpha-amylase / neopullulanase: IWGMT90018_29770; maltose alpha-D-glucosyltransferase / alpha-amylase: treS.
- Sucrose => D-Glucose + D-Fructose. Sucrose + H2O <=> D-Fructose + D-Glucose (R00801, EC 3.2.1.20). Catalysed by alpha-glucosidase: aglA.
- D-Fructose => D-Fructose 6-phosphate. ATP + D-Fructose <=> ADP + D-Fructose 6-phosphate (R00760, EC 2.7.1.4). Catalysed by fructokinase: IWGMT90018_52710.
- beta-D-Glucoside => D-Glucose. beta-D-Glucoside + H2O <=> D-Glucose + ROH (R03527, EC 3.2.1.21). Catalysed by beta-glucosidase: bglS.

Modules complete in this genome:
- Glycogen biosynthesis, glucose-1P => glycogen/starch (M00854)
